# Terpenoid backbone biosynthesis - Sediminispirochaeta smaragdinae
KEGG pathway ssm00900
Organism: Sediminispirochaeta smaragdinae (Prokaryotes > Bacteria > Spirochaetota > Sediminispirochaeta)
Projected from a reference pathway through KEGG orthologs, so not all of it need apply to this organism.
Class: Metabolism > Metabolism of terpenoids and polyketides

Terpenoids, also known as isoprenoids, are a large class of natural products consisting of isoprene (C5) units. There are two biosynthetic pathways, the mevalonate pathway and the non-mevalonate pathway or the MEP/DOXP pathway, for the terpenoid building blocks: isopentenyl diphosphate (IPP) and dimethylallyl diphosphate (DMAPP). The action of prenyltransferases then generates higher-order building blocks: geranyl diphosphate (GPP), farsenyl diphosphate (FPP), and geranylgeranyl diphosphate (GGPP), which are the precursors of monoterpenoids (C10), sesquiterpenoids (C15), and diterpenoids (C20), respectively. Condensation of these building blocks gives rise to the precursors of sterols (C30) and carotenoids (C40). The MEP/DOXP pathway is absent in higher animals and fungi, but in green plants the MEP/DOXP and mevalonate pathways co-exist in separate cellular compartments. The MEP/DOXP pathway, operating in the plastids, is responsible for the formation of essential oil monoterpenes and linalyl acetate, some sesquiterpenes, diterpenes, and carotenoids and phytol. The mevalonate pathway, operating in the cytosol, gives rise to triterpenes, sterols, and most sesquiterpenes.

## C5 isoprenoid biosynthesis, non-mevalonate pathway (module M00096, partly present)
1) D-Glyceraldehyde 3-phosphate + Pyruvate <=> 1-Deoxy-D-xylulose 5-phosphate. Pyruvate + D-Glyceraldehyde 3-phosphate <=> 1-Deoxy-D-xylulose 5-phosphate + CO2 (R05636, EC 2.2.1.7). Catalysed by 1-deoxy-D-xylulose-5-phosphate synthase: Spirs_2884.
2) 1-Deoxy-D-xylulose 5-phosphate => 2-C-Methyl-D-erythritol 4-phosphate. 2-C-Methyl-D-erythritol 4-phosphate + NADP+ <=> 1-Deoxy-D-xylulose 5-phosphate + NADPH + H+ (R05688, EC 1.1.1.267). Catalysed by 1-deoxy-D-xylulose-5-phosphate reductoisomerase: Spirs_2869.
3) 2-C-Methyl-D-erythritol 4-phosphate => 4-(Cytidine 5'-diphospho)-2-C-methyl-D-erythritol. 2-C-Methyl-D-erythritol 4-phosphate + CTP <=> 4-(Cytidine 5'-diphospho)-2-C-methyl-D-erythritol + Diphosphate (R05633, EC 2.7.7.60). Catalysed by 2-C-methyl-D-erythritol 4-phosphate cytidylyltransferase: Spirs_4117.
4) 4-(Cytidine 5'-diphospho)-2-C-methyl-D-erythritol => 2-Phospho-4-(cytidine 5'-diphospho)-2-C-methyl-D-erythritol. 4-(Cytidine 5'-diphospho)-2-C-methyl-D-erythritol + ATP <=> 2-Phospho-4-(cytidine 5'-diphospho)-2-C-methyl-D-erythritol + ADP (R05634, EC 2.7.1.148). Catalysed by 4-diphosphocytidyl-2-C-methyl-D-erythritol kinase: Spirs_1812.
5) 2-Phospho-4-(cytidine 5'-diphospho)-2-C-methyl-D-erythritol => 2-C-Methyl-D-erythritol 2,4-cyclodiphosphate. 2-Phospho-4-(cytidine 5'-diphospho)-2-C-methyl-D-erythritol <=> 2-C-Methyl-D-erythritol 2,4-cyclodiphosphate + CMP (R05637, EC 4.6.1.12). Catalysed by 2-C-methyl-D-erythritol 2,4-cyclodiphosphate synthase: Spirs_4118.
6) 2-C-Methyl-D-erythritol 2,4-cyclodiphosphate => 1-Hydroxy-2-methyl-2-butenyl 4-diphosphate. 2-C-Methyl-D-erythritol 2,4-cyclodiphosphate + 2 Reduced ferredoxin <=> 1-Hydroxy-2-methyl-2-butenyl 4-diphosphate + H2O + 2 Oxidized ferredoxin (R08689, EC 1.17.7.1). Catalysed by (E)-4-hydroxy-3-methylbut-2-enyl-diphosphate synthase: Spirs_2454. Alternatively: 1-Hydroxy-2-methyl-2-butenyl 4-diphosphate + H2O + Oxidized flavodoxin <=> 2-C-Methyl-D-erythritol 2,4-cyclodiphosphate + Reduced flavodoxin (R10859, EC 1.17.7.3). Catalysed by (E)-4-hydroxy-3-methylbut-2-enyl-diphosphate synthase: Spirs_2454.
7) 1-Hydroxy-2-methyl-2-butenyl 4-diphosphate => Isopentenyl diphosphate. 1-Hydroxy-2-methyl-2-butenyl 4-diphosphate + 2 Reduced ferredoxin + 2 H+ <=> Isopentenyl diphosphate + 2 Oxidized ferredoxin + H2O (R05884, EC 1.17.7.4). Catalysed by 4-hydroxy-3-methylbut-2-en-1-yl diphosphate reductase: Spirs_3235.
8) Isopentenyl diphosphate <=> Dimethylallyl diphosphate. Reaction R01123. No gene is listed for this step.

## C10-C20 isoprenoid biosynthesis, bacteria (module M00364, partly present)
1) Dimethylallyl diphosphate + Isopentenyl diphosphate => Geranyl diphosphate. Dimethylallyl diphosphate + Isopentenyl diphosphate <=> Diphosphate + Geranyl diphosphate (R01658, EC 2.5.1.1). Catalysed by geranylgeranyl diphosphate synthase, type I: Spirs_0239.
2) Geranyl diphosphate + Isopentenyl diphosphate => trans,trans-Farnesyl diphosphate. Geranyl diphosphate + Isopentenyl diphosphate <=> Diphosphate + trans,trans-Farnesyl diphosphate (R02003, EC 2.5.1.10). Catalysed by geranylgeranyl diphosphate synthase, type I: Spirs_0239.
3) trans,trans-Farnesyl diphosphate + Isopentenyl diphosphate => Geranylgeranyl diphosphate. trans,trans-Farnesyl diphosphate + Isopentenyl diphosphate <=> Diphosphate + Geranylgeranyl diphosphate (R02061, EC 2.5.1.29). Catalysed by geranylgeranyl diphosphate synthase, type I: Spirs_0239.

## Further reactions
trans-Anhydromevalonate 5-phosphate => Isopentenyl phosphate. trans-Anhydromevalonate 5-phosphate <=> Isopentenyl phosphate + CO2 (R12895, EC 4.1.1.126). Catalysed by flavin prenyltransferase: Spirs_4058.
1-Hydroxy-2-methyl-2-butenyl 4-diphosphate => Dimethylallyl diphosphate. Dimethylallyl diphosphate + 2 Oxidized ferredoxin + H2O <=> 1-Hydroxy-2-methyl-2-butenyl 4-diphosphate + 2 Reduced ferredoxin + 2 H+ (R08210, EC 1.17.7.4). Catalysed by 4-hydroxy-3-methylbut-2-en-1-yl diphosphate reductase: Spirs_3235.
trans,trans-Farnesyl diphosphate => di-trans,poly-cis-Undecaprenyl diphosphate. trans,trans-Farnesyl diphosphate + 8 Isopentenyl diphosphate <=> di-trans,poly-cis-Undecaprenyl diphosphate + 8 Diphosphate (R06447, EC 2.5.1.31). Catalysed by undecaprenyl diphosphate synthase: Spirs_2867.
S-Farnesyl protein => Protein C-terminal S-farnesyl-L-cysteine. S-Farnesyl protein + H2O <=> Protein C-terminal S-farnesyl-L-cysteine + Peptide (R09845, EC 3.4.24.84). Catalysed by STE24 endopeptidase: Spirs_3130.

## Compounds on the reference map, across all species
Pyruvate; Acetyl-CoA; D-Glyceraldehyde 3-phosphate; Isopentenyl diphosphate; Dimethylallyl diphosphate; Acetoacetyl-CoA; Geranyl diphosphate; Geranylgeranyl diphosphate; (S)-3-Hydroxy-3-methylglutaryl-CoA; (R)-Mevalonate; trans,trans-Farnesyl diphosphate; (R)-5-Phosphomevalonate; (2E,6E)-Farnesol; (R)-5-Diphosphomevalonate; all-trans-Hexaprenyl diphosphate; cis-1,4-Polyisoprene; 2-trans,6-trans-Farnesal; all-trans-Nonaprenyl diphosphate; all-trans-Octaprenyl diphosphate; all-trans-Heptaprenyl diphosphate; Protein C-terminal S-farnesyl-L-cysteine; di-trans,poly-cis-Undecaprenyl diphosphate; Protein C-terminal S-farnesyl-L-cysteine methyl ester; Phytyl diphosphate; ditrans,polycis-Polyprenyl diphosphate; Polyprenol; 2-C-Methyl-D-erythritol 4-phosphate; 4-(Cytidine 5'-diphospho)-2-C-methyl-D-erythritol; 2-Phospho-4-(cytidine 5'-diphospho)-2-C-methyl-D-erythritol; 1-Deoxy-D-xylulose 5-phosphate; 2-C-Methyl-D-erythritol 2,4-cyclodiphosphate; 1-Hydroxy-2-methyl-2-butenyl 4-diphosphate; Isoprene; 2-cis,6-trans-Farnesyl diphosphate; all-trans-Decaprenyl diphosphate; trans,octacis-Decaprenyl diphosphate; Farnesylcysteine; 2-cis,6-cis-Farnesyl diphosphate; tritrans,heptacis-Undecaprenyl diphosphate; trans,polycis-Polyprenyl diphosphate; S-Farnesyl protein; trans,trans-Farnesyl phosphate; Isopentenyl phosphate; (R)-Mevalonate 3-phosphate; (R)-Mevalonate 3,5-bisphosphate; trans-Anhydromevalonate 5-phosphate

## Related pathways
Glycolysis / Gluconeogenesis; Ubiquinone and other terpenoid-quinone biosynthesis; Cysteine and methionine metabolism
